Thymidylate biosynthesis in Candidatus Nitrosopelagicus brevis CN25

Genome GCF_000812185.1 (Nitrososphaerota); 4 of 7 orthologous groups present.

- NrdD, Anaerobic ribonucleoside-triphosphate reductase (COG1328; EC 1.1.98.6): T478_RS06585 (WP_048106255.1, 884 aa), T478_RS06590 (WP_052433924.1, 692 aa)
- Dut2, Dimeric dUTPase (COG4508; EC 3.6.1.23): T478_RS07110 (WP_048106494.1, 110 aa)
- ThyX, Thymidylate synthase, FAD-dependent (COG1351; EC 2.1.1.148): T478_RS04100 (WP_048105426.1, 536 aa)
- Tmk, Thymidylate kinase (COG0125; EC 2.7.4.9): T478_RS06795 (WP_048106364.1, 193 aa)
Not found in this genome: Dcd (COG0717), Dut (COG0756), ThyA (COG0207)
